TCA cycle in Alteribacillus bidgolensis P4B CCM 7963 CECT 7998 DSM 25260 IBRC M 10614 KCTC 13821
Subsystem of EMBL GEMs Alteribacillus bidgolensis P4B CCM 7963 CECT 7998 DSM 25260 IBRC M 10614 KCTC 13821, a genome-scale metabolic model of Alteribacillus bidgolensis P4B CCM 7963 CECT 7998 DSM 25260 IBRC M 10614 KCTC 13821. It holds 3 reactions and 5 genes.
The model file names no subsystems; reactions are grouped by the subsystem or pathway that their identifiers have in BiGG, VMH, KEGG or MetaCyc, so a group may be only a fragment of its pathway.

1. 2-oxoglutarate synthase (rev) (OOR3r), EC 1.2.7.3
   2-Oxoglutarate + CoA + H+ + Oxidized ferredoxin => CO2 + Succinyl-CoA + Reduced ferredoxin  (cytosol)
   Genes: WP_091581223.1 and WP_091581226.1

2. Pyruvate carboxylase (PC), EC 6.4.1.1
   ATP + Bicarbonate + Pyruvate => ADP + H+ + Oxaloacetate + Phosphate  (cytosol)
   Genes: WP_091585421.1 or WP_091586901.1

3. Pyruvate dehydrogenase (dihydrolipoamide dehydrogenase) reversible (PDHcr), EC 1.8.1.4
   NAD+ + Dihydrolipoamide => H+ + NADH + Lipoamide  (cytosol)
   Genes: WP_091582627.1

Genes: WP_091581223.1, WP_091581226.1, WP_091585421.1, WP_091586901.1, WP_091582627.1